472705.4 (emmamglass/ProbioticsAndWomensHealth): Valine, leucine and isoleucine degradation
Organism: Pantoea conspicua
17 reactions and 16 genes.
The model file names no subsystems; reactions are grouped by the subsystem or pathway that their identifiers have in BiGG, VMH, KEGG or MetaCyc, so a group may be only a fragment of its pathway.
Identifiers like brv:CFK39_08545 are KEGG genes, often of other species, which seem to stand in for this genome's matching genes.

1. 3-Hydroxy-2-methylpropanoate:NAD+ oxidoreductase (rxn35544_c), EC 1.1.1.31, 1.1.1.35
   (2R)-3-hydroxy-2-methylpropanoate + NAD ⇌ (2S)-2-methyl-3-oxopropanoate + NADH + H+  (cytosol)
   Genes: brv:CFK39_08545 or pey:EE896_09950 or pagc:BEE12_07725 or satk:SA2016_0817 or pva:Pvag_2148 or pagc:BEE12_01355 or nen:NCHU2750_39990

2. Methylmalonate-Semialdehyde Dehydrogenase (Acylating) (rxn35548_c), EC 1.2.1.27
   NAD + CoA + (2S)-2-methyl-3-oxopropanoate ⇌ NADH + CO2 + Propionyl-CoA  (cytosol)
   Genes: pagc:BEE12_05585

3. Acetyl-Coa C-Acyltransferase (rxn33120_c), EC 2.3.1.16, 2.3.1.9
   2-Methylacetoacetyl-CoA + CoA ⇌ Acetyl-CoA + Propionyl-CoA  (cytosol)
   Genes: pagc:BEE12_01360 or pagc:BEE12_07720

4. Isovaleryl-Coa Dehydrogenase (rxn27956_c), EC 1.3.8.4, 1.3.99.10, 1.3.99.3
   Isovaleryl-CoA + FAD ⇌ FADH2 + Dimethylacryloyl-CoA  (cytosol)
   Genes: src:M271_48980

5. Enoyl-Coa Hydratase, 3-Hydroxyisovaleryl-Coa Forming (rxn35541_c), EC 4.2.1.17
   H2O + Dimethylacryloyl-CoA ⇌ 3-Hydroxyisovaleryl-CoA  (cytosol)
   Genes: pagc:BEE12_07725 or pva:Pvag_2148 or pagc:BEE12_01355 or dex:HWD60_13890

6. (2S,3S)-3-hydroxy-2-methylbutanoyl-CoA:NAD+ oxidoreductase (rxn35545_c), EC 1.1.1.178, 1.1.1.35
   2-methyl-3-hydroxy-butyryl-CoA + NAD ⇌ NADH + H+ + 2-Methylacetoacetyl-CoA  (cytosol)
   Genes: pagc:BEE12_07725 or pva:Pvag_2148 or pagc:BEE12_01355

7. (S)-3-Hydroxyisobutyryl-CoA hydro-lyase (rxn02949_c), EC 4.2.1.17
   Methacrylyl-CoA + H2O ⇌ (S)-3-Hydroxyisobutyryl-CoA  (cytosol)
   Genes: pagc:BEE12_07725 or pva:Pvag_2148 or pagc:BEE12_01355 or dex:HWD60_13890

8. Unsaturated Acyl-Coa Hydratase (rxn37861_c), EC 4.2.1.17
   2-methyl-3-hydroxy-butyryl-CoA ⇌ Tiglyl-CoA + H2O  (cytosol)
   Genes: pagc:BEE12_07725 or pva:Pvag_2148 or pagc:BEE12_01355 or dex:HWD60_13890

9. L-3-Amino-isobutanoate:2-oxoglutarate aminotransferase (rxn02926_c), EC 2.6.1.22
   L-3-Amino-isobutyrate + 2-Oxoglutarate ⇌ L-Glutamate + 3-Oxo-2-methylpropanoate  (cytosol)
   Genes: pey:EE896_07335

10. Valine Transaminase (rxn38055_c), EC 2.6.1.42, 2.6.1.6
   2-Oxoglutarate + L-Valine ⇌ L-Glutamate + 3-Methyl-2-oxobutanoate  (cytosol)
   Genes: pagc:BEE12_06010

11. Isoleucine Transaminase (rxn38053_c), EC 2.6.1.42
   L-Isoleucine + 2-Oxoglutarate ⇌ L-Glutamate + 3MOP  (cytosol)
   Genes: pagc:BEE12_06010

12. BRANCHED-CHAINAMINOTRANSFERLEU-RXN (rxn38054_c), EC 2.6.1.42, 2.6.1.6, 2.6.1.67
   L-Leucine + 2-Oxoglutarate ⇌ L-Glutamate + 4MOP  (cytosol)
   Genes: pagc:BEE12_06010

13. 3-methyl-2-oxobutanoate dehydrogenase, 4-Methyl-2-oxopentanoate transforming (rxn35554_c), EC 1.2.4.4
   4MOP + TPP + H+ ⇌ 3-Methyl-1-hydroxybutyl-TPP + CO2  (cytosol)
   Genes: stq:Spith_2022

14. 3-methyl-2-oxobutanoate dehydrogenase, 3-Methyl-2-oxopentanoate transforming (rxn35553_c), EC 1.2.4.4
   3MOP + TPP + H+ ⇌ 2-Methyl-1-hydroxybutyl-TPP + CO2  (cytosol)
   Genes: stq:Spith_2022

15. 3-methyl-2-oxobutanoate dehydrogenase (rxn35549_c), EC 1.2.4.4
   TPP + H+ + 3-Methyl-2-oxobutanoate ⇌ CO2 + 2-Methyl-1-hydroxypropyl-TPP  (cytosol)
   Genes: stq:Spith_2022

16. 3-methyl-2-oxobutanoate dehydrogenase, 2-Methyl-1-hydroxypropyl-ThPP transforming (rxn35551_c), EC 1.2.4.4
   2-Methyl-1-hydroxypropyl-TPP + Lipoamide ⇌ TPP + S-(2-Methylpropionyl)-dihydrolipoamide  (cytosol)
   Genes: stq:Spith_2022

17. (S)-Methylmalonate semialdehyde:NAD+ oxidoreductase (rxn32720_c), EC 1.2.1.3
   H2O + NAD + 3-Oxo-2-methylpropanoate ⇌ Methylmalonate + NADH + 2 H+  (cytosol)
   Genes: pagc:BEE12_00085

Genes: pagc:BEE12_01360, pagc:BEE12_07720, brv:CFK39_08545, pey:EE896_09950, pagc:BEE12_07725, satk:SA2016_0817, pva:Pvag_2148, pagc:BEE12_01355, nen:NCHU2750_39990, src:M271_48980, stq:Spith_2022, pagc:BEE12_05585, dex:HWD60_13890, pey:EE896_07335, pagc:BEE12_06010, pagc:BEE12_00085